L-isoleucine biosynthesis in Polaribacter reichenbachii

Class: Amino-acid biosynthesis. Proteins placed by automatic annotation (unreviewed entries).

Sub-pathway: 2-oxobutanoate from L-threonine
Step 1 of 1: threonine ammonia-lyase (EC 4.3.1.19). Genes: ilvA (LPB301_02335, A0A1B8U6I5)
  L-threonine = 2-oxobutanoate + NH4(+) [RHEA:22108]

Sub-pathway: L-isoleucine from 2-oxobutanoate
Step 1 of 4: acetolactate synthase (EC 2.2.1.6). Genes: LPB301_02350 (A0A1B8U6Q7), LPB301_02345 (A0A1B8U6Q9)
  2 pyruvate + H(+) = (2S)-2-acetolactate + CO2 [RHEA:25249]
Step 3 of 4: dihydroxy-acid dehydratase (EC 4.2.1.9). Genes: ilvD (LPB301_02355, A0A1B8U6N6)
  (2R,3R)-2,3-dihydroxy-3-methylpentanoate = (S)-3-methyl-2-oxopentanoate + H2O [RHEA:27694]
  (2R)-2,3-dihydroxy-3-methylbutanoate = 3-methyl-2-oxobutanoate + H2O [RHEA:24809]
Step 4 of 4: branched-chain-amino-acid transaminase (EC 2.6.1.42). Genes: LPB301_13485 (A0A1B8TVP4)
  L-isoleucine + 2-oxoglutarate = (S)-3-methyl-2-oxopentanoate + L-glutamate [RHEA:24801]
  L-valine + 2-oxoglutarate = 3-methyl-2-oxobutanoate + L-glutamate [RHEA:24813]
  L-leucine + 2-oxoglutarate = 4-methyl-2-oxopentanoate + L-glutamate [RHEA:18321]

Not placed at a step:
Other members. Genes: LPB301_02340 (A0A1B8U6P4)
